Polyprenyl Metabolism in Leptothrix cholodnii SP 6
Subsystem of EMBL GEMs Leptothrix cholodnii SP 6, a genome-scale metabolic model of Leptothrix cholodnii SP 6. It holds 3 reactions and 2 genes.
The model file names no subsystems; reactions are grouped by the subsystem or pathway that their identifiers have in BiGG, VMH, KEGG or MetaCyc, so a group may be only a fragment of its pathway.

1. Decaprenyl synthase (DPPS), EC 2.5.1.91
   Farnesyl diphosphate + 7 Isopentenyl diphosphate → 7 Diphosphate + All trans Decaprenyl diphosphate  (cytosol)
   Genes: WP_012347865.1

2. Undecaprenyl-diphosphate synthase (UDPDPS)
   Isopentenyl diphosphate + All trans Decaprenyl diphosphate → Diphosphate + Undecaprenyl diphosphate  (cytosol)
   Genes: WP_012347865.1

3. 2C-methyl-D-erythritol 2,4 cyclodiphosphate dehydratase (MECDPDH)
   2-C-methyl-D-erythritol 2,4-cyclodiphosphate + H+ → 1-hydroxy-2-methyl-2-(E)-butenyl 4-diphosphate + H2O  (cytosol)
   Genes: WP_012347887.1